Regulation of ornithine decarboxylase (ODC)

Organism: Caenorhabditis elegans
Source: Reactome R-CEL-350562; GO: polyamine biosynthetic process (GO:0006596)

Inferred computationally, by protein orthology, from the curated human pathway; names of forms and residue numbers follow that pathway's proteins.

PMID: 11265248, 10623564, 16205122, 16459331

Part of: Metabolism of polyamines

Steps in order:

1. 26S proteosome degrades ODC holoenzyme complex
Inputs: ODC:OAZ complex
Outputs: oaz-1
Compartment: cytosol
Catalysed by: 26S proteasome, endopeptidase activity
Where:
  ODC:OAZ complex = complex of oaz-1, PXLP-K69-ODC1 (odc-1)
  PXLP-K69-ODC1 (odc-1): with N6-pyridoxal phosphate-L-lysine at 69
  26S proteasome = complex of 19S regulatory particle, 20S core particle
  19S regulatory particle = complex of 19S RP lid, 19S RP base
  19S RP lid = complex of 19S RP lid particle 2, rpn-12
  19S RP lid particle 2 = complex of 19S RP lid particle 3, 19S RP Lid Module 1
  19S RP lid particle 3 = complex of rpn-3, rpn-7, Ghost homologue of SEM1
  19S RP Lid Module 1 = complex of rpn-6.1, PSMD7:PSMD12:PSMD13:PSMD14
  PSMD7:PSMD12:PSMD13:PSMD14 = complex of rpn-8, rpn-5, rpn-9, PSMD14 (rpn-11)
  19S RP base = complex of rpn-13, rpn-2, PSMC4:PSMC5, PSMC2:PSMC1:PSMD2, PSMC3:PSMC6
  PSMC4:PSMC5 = complex of PSMC5 (rpt-6), PSMC4 (rpt-3)
  PSMC2:PSMC1:PSMD2 = complex of rpn-1, PSMC2:PSMC1
  PSMC2:PSMC1 = complex of PSMC1 (rpt-2), PSMC2 (rpt-1)
  PSMC3:PSMC6 = complex of PSMC3 (rpt-5), PSMC6 (rpt-4)
  20S core particle = complex of 2 20S CP inner ring, 2 20S CP outer ring
  20S CP inner ring = complex of pbs-3, pbs-7, pbs-2, pbs-5, pbs-4, pbs-1, Ghost homologue of PSMB1
  20S CP outer ring = complex of Ghost homologue of PSMA3, pas-1, pas-5, pas-3, pas-6, pas-2, pas-4
PMID: 12660156, 26443277
Followed by: step 2

2. Antizyme OAZ binds to Ornithine decarboxylase
Inputs: oaz-1 + PXLP-K69-ODC1 (odc-1)
Outputs: ODC:OAZ complex
Compartment: cytosol
Catalysed by: oaz-1, ornithine decarboxylase inhibitor activity
Negative regulators: Homologues of AZIN1
Where:
  Homologues of AZIN1 = any of azin-1, AZIN1 (odc-1)
PMID: 12660156, 12359729, 17900240, 26443277, 7811704, 16459331
Followed by: step 1

Members (32): azin-1, oaz-1, odc-1, pas-1, pas-2, pas-3, pas-4, pas-5, pas-6, pbs-1, pbs-2, pbs-3, pbs-4, pbs-5, pbs-7, rpn-1, rpn-11, rpn-12, rpn-13, rpn-2, rpn-3, rpn-5, rpn-6.1, rpn-7, rpn-8, rpn-9, rpt-1, rpt-2, rpt-3, rpt-4, rpt-5, rpt-6